Organism: Marchantia polymorpha

Inferred computationally, by protein orthology, from the curated rice pathway; names of forms and residue numbers follow that pathway's proteins.

Steps (the source gives no order; links and order are inferred where one step's product is used by another):

Step 1. (1->4)-beta-D-glucan + UDP-xyl -> GXGG xyloglucan + UDP
Inputs: (1->4)-beta-D-glucan + UDP-Xyl
Outputs: GXGG xyloglucan + UDP
Compartment: Golgi lumen
Where:
  UDP-Xyl = UDP-alpha-D-xylose(2-)
  GXGG xyloglucan = GXGG xylogulcan
Followed by: step 2

Step 2. UDP-xyl + GXGG xyloglucan -> XXXG xyloglucan + UDP
Inputs: 2 UDP-Xyl + GXGG xyloglucan
Outputs: XXXG xyloglucan + 2 H+ + 2 UDP
Compartment: Golgi lumen
Enzyme or catalyst: Xyloglucan Xylosyl transferase, xyloglucan 6-xylosyltransferase activity (EC 2.4.2.39)
Where:
  XXXG xyloglucan = XXXG xylogulcan
  Xyloglucan Xylosyl transferase = any of Mp2g18730, Homologues of Xyloglucan Xylosyl transferase (LOC_Os12g05380), Homologues of Xyloglucan xylosyl transferase (LOC_Os03g19310)
  Homologues of Xyloglucan Xylosyl transferase (LOC_Os12g05380) = any of Mp2g00460, Mp2g07920, Mp8g11830, Mp5g04120
  Homologues of Xyloglucan xylosyl transferase (LOC_Os03g19310) = any of Mp3g22310, Mp4g09580, Mp3g03520, Mp3g03490
Followed by: step 3

Step 3. XXXG xyloglucan + UDP-Gal -> XXLG xyloglucan + UDP
Inputs: XXXG xyloglucan + UDP-Gal
Outputs: XXLG xyloglucan + UDP
Compartment: Golgi lumen
Enzyme or catalyst: Mp7g09200, hexosyltransferase activity (EC 2.4.1)
Where:
  UDP-Gal = UDP-alpha-D-galactose(2-)
  XXLG xyloglucan = XXLG xylogulcan

Step 4. XLLG xyloglucan + GDP-fuc -> XLFG xyloglucan + GDP
Inputs: XLLG xyloglucan + GDP-Fuc
Outputs: XLFG xyloglucan + GDP + H+
Compartment: Golgi lumen
Enzyme or catalyst: alpha-1,2-fucosyltransferase, 3-galactosyl-N-acetylglucosaminide 4-alpha-L-fucosyltransferase activity (EC 2.4.1.65)
Where:
  XLLG xyloglucan = XLLG xylogulcan
  GDP-Fuc = GDP-beta-L-fucose(2-)
  XLFG xyloglucan = XLFG xylogulcan
  alpha-1,2-fucosyltransferase = any of Homologues of alpha-1,2-fucosyltransferase (LOC_Os02g52630), Mp7g09200
  Homologues of alpha-1,2-fucosyltransferase (LOC_Os02g52630) = any of Mp4g23180, Mp2g16920

Participating genes (12): Mp2g00460, Mp2g07920, Mp2g16920, Mp2g18730, Mp3g03490, Mp3g03520, Mp3g22310, Mp4g09580, Mp4g23180, Mp5g04120, Mp7g09200, Mp8g11830

Name of the pathway: Xyloglucan biosynthesis
Plant Reactome R-MPO-5655101; GO: xyloglucan biosynthetic process (GO:0009969)

Parent pathway: Carbohydrate metabolism